A KEGG organism pathway
Organism: Alicyclobacillus fastidiosus (Prokaryotes > Bacteria > Bacilli > Alicyclobacillus)
Projected from a reference pathway through KEGG orthologs, so not all of it need apply to this organism.

[Genes]
nth (NZD89_25625): endonuclease III [K10773; EC 3.2.2.-, 4.2.99.18]
mutM (NZD89_05585): DNA-formamidopyrimidine glycosylase [K10563; EC 3.2.2.23, 4.2.99.18]
NZD89_17005: DNA-3-methyladenine glycosylase [K01247; EC 3.2.2.21]
NZD89_22385: DNA-3-methyladenine glycosylase I [K01246; EC 3.2.2.20]
NZD89_04030: mismatch-specific DNA-glycosylase [K03649; EC 3.2.2.28]
NZD89_23890: exodeoxyribonuclease III [K01142; EC 3.1.11.2]
NZD89_21220: deoxyribonuclease IV [K01151; EC 3.1.21.2]
polA (NZD89_05580): DNA polymerase I [K02335; EC 2.7.7.7]
ligA (NZD89_25195): NAD-dependent DNA ligase LigA [K01972; EC 6.5.1.2]

This pathway is Base excision repair - Alicyclobacillus fastidiosus.
KEGG pathway afas03410
Class: Genetic Information Processing > Replication and repair
